Organism: Streptomonospora nanhaiensis. Proteins placed by automatic annotation (unreviewed entries).

Other members. Genes: HNR12_000204 (A0A853BH98)

Pathway: mycobactin biosynthesis (siderophore biosynthesis) in Streptomonospora nanhaiensis.
